Pathway: Lysosome - Vitis riparia (riverbank grape)
KEGG pathway vri04142
Organism: Vitis riparia (riverbank grape) (Eukaryotes > Plants > Eudicots > Grape family)
Genes are placed on KEGG's reference pathway by orthology. The organism may not use every step.
Class: Cellular Processes > Transport and catabolism

Lysosomes are membrane-delimited organelles in animal cells serving as the cell's main digestive compartment to which all sorts of macromolecules are delivered for degradation. They contain more than 40 hydrolases in an acidic environment (pH of about 5). After synthesis in the ER, lysosomal enzymes are decorated with mannose-6-phosphate residues, which are recognized by mannose-6-phosphate receptors in the trans-Golgi network. They are packaged into clathrin-coated vesicles and are transported to late endosomes. Substances for digestion are acquired by the lysosomes via a series of processes including endocytosis, phagocytosis, and autophagy.

## Genes
117916534: clathrin heavy chain 2 [K04646]
117928627: clathrin heavy chain 1-like [K04646]
117915933: AP-2 complex subunit alpha-1-like [K11824]
117933418: AP-2 complex subunit mu [K11826]
117906936: AP-2 complex subunit sigma [K11827]
117912002: AP-2 complex subunit sigma-like [K11827]
117904843: AP-3 complex subunit delta [K12396]
117927621: AP3-complex subunit beta-A [K12397]
117930824: AP-3 complex subunit mu isoform X1 [K12398]
117912128: AP-3 complex subunit sigma [K12399]
117933342: AP-3 complex subunit sigma-like [K12399]
117915656: biogenesis of lysosome-related organelles complex 1 subunit 1 [K20185]
117917010: biogenesis of lysosome-related organelles complex 1 subunit 1-like [K20185]
117929746: biogenesis of lysosome-related organelles complex 1 subunit 2 [K16750]
117920677: AP-1 complex subunit gamma-2-like isoform X1 [K12391]
117931427: beta-adaptin-like protein B [K12392]
117919038: AP-1 complex subunit mu-2 [K12393]
117925393: AP-1 complex subunit sigma-2-like [K12394]
117934244: AP-1 complex subunit sigma-1 isoform X1 [K12394]
117928582: AP-4 complex subunit epsilon [K12400]
117906968: AP-4 complex subunit mu [K12402]
117924566: AP-4 complex subunit sigma [K12403]
117917567: AP-5 complex subunit beta-1 [K19022]
117914977: AP-5 complex subunit mu [K19023]
117909284: AP-5 complex subunit zeta-1 [K19025]
117919445: uncharacterized protein LOC117919445 isoform X1 [K19026]
117912662: protein DDB_G0276689 [K19027]
117905203: vacuolar protein sorting-associated protein 29-like [K18467]
117930666: vacuolar protein sorting-associated protein 29 [K18467]
117906648: vacuolar protein sorting-associated protein 35B-like isoform X1 [K18468]
117912852: vacuolar protein sorting-associated protein 35B-like [K18468]
117916445: vacuolar protein sorting-associated protein 26B-like [K18466]
117933766: vacuolar protein sorting-associated protein 26A [K18466]
117907319: ras-related protein Rab7 isoform X1 [K07897; EC 3.6.5.2]
117907468: ras-related protein Rab7 isoform X1 [K07897; EC 3.6.5.2]
117911311: ras-related protein Rab7 [K07897; EC 3.6.5.2]
117918885: ras-related protein Rab7 isoform X1 [K07897; EC 3.6.5.2]
117921544: ras-related protein Rab7 [K07897; EC 3.6.5.2]
117913555: V-type proton ATPase catalytic subunit A-like [K02145; EC 7.1.2.2]
117922087: V-type proton ATPase catalytic subunit A [K02145; EC 7.1.2.2]
117907171: V-type proton ATPase subunit B 2 isoform X1 [K02147]
117911373: V-type proton ATPase subunit B 2 [K02147]
117904226: V-type proton ATPase subunit C-like [K02148]
117931316: V-type proton ATPase subunit C [K02148]
117927248: V-type proton ATPase subunit D [K02149]
117904358: V-type proton ATPase subunit E [K02150]
117920364: V-type proton ATPase subunit E1-like [K02150]
117914454: V-type proton ATPase subunit F [K02151]
117907671: V-type proton ATPase subunit G1-like [K02152]
117907860: V-type proton ATPase subunit G 1-like [K02152]
117907889: V-type proton ATPase subunit G 1-like isoform X1 [K02152]
117907897: V-type proton ATPase subunit G1-like [K02152]
117920270: V-type proton ATPase subunit G-like [K02152]
117928438: V-type proton ATPase subunit G-like [K02152]
117928827: V-type proton ATPase subunit G1-like [K02152]
117934048: V-type proton ATPase subunit H [K02144]
117907507: V-type proton ATPase subunit a2-like isoform X1 [K02154]
117911086: V-type proton ATPase subunit a3 [K02154]
117916408: V-type proton ATPase subunit a1 [K02154]
117913028: V-type proton ATPase subunit c''1 isoform X1 [K03661]
117922162: V-type proton ATPase subunit c''1 [K03661]
117907055: V-type proton ATPase subunit c1-like [K02155]
117907181: V-type proton ATPase subunit c1 [K02155]
117911887: V-type proton ATPase subunit c1-like [K02155]
117930991: V-type proton ATPase subunit d2 [K02146]
117908604: V-type proton ATPase subunit e1 [K02153]
117923668: V-type proton ATPase subunit e1-like [K02153]
117931671: uncharacterized protein LOC117931671 isoform X1 [K24155]
117931947: uncharacterized protein LOC117931947 isoform X1 [K24738]
117912478: vesicle-associated membrane protein 711 [K08515]
117913789: vesicle-associated membrane protein 724 [K08515]
117914714: vesicle-associated membrane protein 721 [K08515]
117916238: vesicle-associated membrane protein 714 [K08515]
117919141: vesicle-associated membrane protein 722 [K08515]
117925689: putative vesicle-associated membrane protein 726 [K08515]
117928983: vesicle-associated membrane protein 727 [K08515]
117934003: vesicle-associated membrane protein 722-like [K08515]
117911772: ADP-ribosylation factor-like protein 8b [K07955]
117918005: ADP-ribosylation factor-like protein 8a isoform X1 [K07955]
117929580: ADP-ribosylation factor-like protein 8c isoform X1 [K07955]
117926646: LOW QUALITY PROTEIN: vacuolar protein-sorting-associated protein 11 homolog [K20179]
117926442: protein VACUOLELESS1 [K20180]
117926758: vacuolar sorting protein 18 [K20181]
117928976: vacuolar protein-sorting-associated protein 33 homolog [K20182]
117912057: vacuolar sorting protein 39 isoform X1 [K20183]
117915947: vacuolar protein sorting-associated protein 41 homolog [K20184]
117923018: kxDL motif-containing protein 1 [K20818]
117910833: serine/threonine-protein kinase TOR [K07203; EC 2.7.11.1]
117919659: regulatory-associated protein of TOR 1 [K07204]
117915816: target of rapamycin complex subunit LST8-like [K08266]
117915819: target of rapamycin complex subunit LST8-like [K08266]
117920831: target of rapamycin complex subunit LST8 isoform X1 [K08266]
117904670: telomere length regulation protein TEL2 homolog isoform X1 [K11137]
117908975: uncharacterized protein LOC117908975 isoform X1 [K20403]
117920952: MTOR-associated protein MEAK7 isoform X1 [K27947]
117921725: phosphoinositide phosphatase SAC2-like isoform X1 [K22913; EC 3.1.3.-]
117925200: phosphoinositide phosphatase SAC3-like [K22913; EC 3.1.3.-]
117929986: phosphoinositide phosphatase SAC1 isoform X1 [K22913; EC 3.1.3.-]
117906622: LOW QUALITY PROTEIN: putative 1-phosphatidylinositol-3-phosphate 5-kinase FAB1D [K00921; EC 2.7.1.150]
117909856: putative 1-phosphatidylinositol-3-phosphate 5-kinase FAB1D [K00921; EC 2.7.1.150]
117919955: putative 1-phosphatidylinositol-3-phosphate 5-kinase FAB1C [K00921; EC 2.7.1.150]
117922775: 1-phosphatidylinositol-3-phosphate 5-kinase FAB1B [K00921; EC 2.7.1.150]
117925016: 1-phosphatidylinositol-3-phosphate 5-kinase FAB1B isoform X1 [K00921; EC 2.7.1.150]
117906333: metal transporter Nramp5-like [K21398]
117906462: metal transporter Nramp5-like isoform X1 [K21398]
117906918: metal transporter Nramp2-like [K21398]
117918611: metal transporter Nramp3-like [K21398]
117919035: metal transporter Nramp5-like [K21398]
117922614: metal transporter Nramp6-like isoform X1 [K21398]
117914383: chloride channel protein CLC-d isoform X1 [K05016]
117919104: chloride channel protein CLC-c-like [K05016]
117925517: putative chloride channel-like protein CLC-g [K05016]
117926377: chloride channel protein CLC-c isoform X1 [K05016]
117930090: chloride channel protein CLC-b [K05016]
117906740: NPC intracellular cholesterol transporter 1 [K12385]
117911068: NPC intracellular cholesterol transporter 1 [K12385]
117914486: LOW QUALITY PROTEIN: uncharacterized protein LOC117914486 [K19525]
117929459: uncharacterized protein LOC117929459 isoform X1 [K19525]
117906508: oxysterol-binding protein-related protein 1C isoform X1 [K20456]
117916356: oxysterol-binding protein-related protein 1D [K20456]
117916377: oxysterol-binding protein-related protein 3C isoform X1 [K20456]
117917322: oxysterol-binding protein-related protein 1C-like isoform X1 [K20456]
117920982: oxysterol-binding protein-related protein 3C-like [K20456]
117932364: oxysterol-binding protein-related protein 2A-like isoform X1 [K20456]
117922285: equilibrative nucleotide transporter 8-like [K15014]
117923473: equilibrative nucleotide transporter 3-like isoform X1 [K15014]
117924282: equilibrative nucleotide transporter 3-like [K15014]
117924572: equilibrative nucleotide transporter 8 [K15014]
117924845: equilibrative nucleotide transporter 1 [K15014]
117926742: equilibrative nucleotide transporter 3-like [K15014]
117908303: amino acid transporter AVT3B-like [K14209]
117908958: amino acid transporter AVT3B-like [K14209]
117909896: amino acid transporter AVT3B-like [K14209]
117915107: amino acid transporter ANT1 [K14209]
117918972: amino acid transporter AVT3B-like [K14209]
117923136: amino acid transporter AVT3B-like [K14209]
117907677: protein NRT1/ PTR FAMILY 8.2-like [K14638]
117907769: protein NRT1/ PTR FAMILY 8.1-like [K14638]
117916630: protein NRT1/ PTR FAMILY 8.1-like [K14638]
117917262: protein NRT1/ PTR FAMILY 8.3-like [K14638]
117920097: protein NRT1/ PTR FAMILY 8.2-like [K14638]
117920098: protein NRT1/ PTR FAMILY 8.1-like [K14638]
117931108: cystinosin homolog [K12386]
117931404: cystinosin homolog isoform X1 [K12386]
117918770: cathepsin B-like protease 3 [K01363; EC 3.4.22.1]
117905858: cysteine proteinase 15A-like [K01373; EC 3.4.22.41]
117905859: cysteine protease RD19A-like [K01373; EC 3.4.22.41]
117906932: cysteine proteinase 15A-like [K01373; EC 3.4.22.41]
117911312: cysteine protease RD19A [K01373; EC 3.4.22.41]
117912379: cysteine protease RD19A-like [K01373; EC 3.4.22.41]
117928429: probable cysteine protease RD19D [K01373; EC 3.4.22.41]
117925012: thiol protease aleurain-like [K01366; EC 3.4.22.16]
117905030: vacuolar-processing enzyme [K01369; EC 3.4.22.34]
117912824: vacuolar-processing enzyme-like [K01369; EC 3.4.22.34]
117921936: vacuolar-processing enzyme-like [K01369; EC 3.4.22.34]
117922144: beta-galactosidase 17 [K12309; EC 3.2.1.23]
117905167: alpha-N-acetylglucosaminidase-like [K01205; EC 3.2.1.50]
117929100: alpha-N-acetylglucosaminidase [K01205; EC 3.2.1.50]
117916609: LOW QUALITY PROTEIN: alpha-L-fucosidase 1 [K01206; EC 3.2.1.51]
117932948: alpha-L-fucosidase 1-like [K01206; EC 3.2.1.51]
117934183: alpha-L-fucosidase 1-like [K01206; EC 3.2.1.51]
117918598: beta-hexosaminidase 3 isoform X1 [K12373; EC 3.2.1.52]
117928420: beta-hexosaminidase 1 [K12373; EC 3.2.1.52]
117911347: triacylglycerol lipase 1 [K01052; EC 3.1.1.13]
117927305: triacylglycerol lipase 2-like [K01052; EC 3.1.1.13]
117929694: triacylglycerol lipase 2 [K01052; EC 3.1.1.13]
117918073: purple acid phosphatase 3-like [K14379; EC 3.1.3.2]
117933655: probable isoaspartyl peptidase/L-asparaginase 3 isoform X1 [K01444; EC 3.5.1.26]
117913191: uncharacterized protein LOC117913191 [K12382]
117920832: prosaposin-like isoform X1 [K12382]
117920913: proactivator polypeptide-like 1 [K12382]
117917802: palmitoyl-protein thioesterase 1-like [K01074; EC 3.1.2.22]
117932365: palmitoyl-protein thioesterase 1-like [K01074; EC 3.1.2.22]
117916373: GSH-induced LITAF domain protein [K29044]
